Tetrahydrofolylpolyglutamate biosynthesis in Artemisia annua

Class: Cofactor biosynthesis. Proteins placed by automatic annotation (unreviewed entries).

Member: tetrahydrofolate synthase (EC 6.3.2.17). Genes: CTI12_AA373460 (A0A2U1MJ46), CTI12_AA182080 (A0A2U1MS69)
  (6S)-5,6,7,8-tetrahydrofolyl-(gamma-L-Glu)(n) + L-glutamate + ATP = (6S)-5,6,7,8-tetrahydrofolyl-(gamma-L-Glu)(n+1) + ADP + phosphate + H(+) [RHEA:10580]
